# Efferocytosis - Tetrahymena thermophila
KEGG pathway tet04148
Organism: Tetrahymena thermophila (Eukaryotes > Protists > Alveolates > Ciliates)
The steps and any description are KEGG's general ones. This genome's genes are matched to them by orthology.
Class: Cellular Processes > Transport and catabolism

## Interactions and regulation (reference wiring, genes placed by orthology)
- TTHERM_000797949 [DRS2] group (TTHERM_000797949 [DRS2], TTHERM_00294760 [DRS2], TTHERM_00325570 [DRS2], TTHERM_00411630 [DRS2], TTHERM_00470548 [DRS2], TTHERM_00600310 [DRS2], TTHERM_00715640 [DRS2], TTHERM_00797960 [DRS2], TTHERM_00797970 [DRS2], TTHERM_00840160 [DRS2], TTHERM_00977720 [DRS2], TTHERM_01123860 [DRS2], TTHERM_01359440 [DRS2]) binds TTHERM_00670450 [TMEM30]/TTHERM_00787080 [TMEM30].
- TTHERM_000797949 [DRS2] group changes state to Phosphatidylserine.
- TTHERM_00697080 [MAP2K1] phosphorylates TTHERM_00085220 [ERK].
- TTHERM_00046430 [DUSP2S] group (TTHERM_00046430 [DUSP2S], TTHERM_00151070 [DUSP2S], TTHERM_00616330 [DUSP2S], TTHERM_00670180 [DUSP2S]) inhibits TTHERM_00085220 [ERK].
- TTHERM_01205260 [VPS11] group (TTHERM_01205260 [VPS11], TTHERM_00294740 [VPS16], TTHERM_00370870 [VPS16], TTHERM_00242090 [VPS18], TTHERM_00292270 [VPS18], TTHERM_00410250 [VPS18], TTHERM_00463740 [VPS18], TTHERM_000077749 [VPS33A], TTHERM_00355020 [VPS33A], TTHERM_000777289 [VPS39]) binds TTHERM_00470810 [RAB7A].

## Genes
- TTHERM_00459289: diacylglycerol kinase [K04718; EC 2.7.1.91]
- TTHERM_00600340: diacylglycerol kinase [K04718; EC 2.7.1.91]
- TTHERM_00085220: MEK kinase [K04371; EC 2.7.11.24]
- TTHERM_00697080: plant dual-specificity MAP kinase kinase family domain protein [K04368; EC 2.7.12.2]
- TTHERM_00046430: tyrosine phosphatase [K04459; EC 3.1.3.16, 3.1.3.48]
- TTHERM_00151070: dual specificity phosphatase domain protein [K04459; EC 3.1.3.16, 3.1.3.48]
- TTHERM_00616330: dual specificity phosphatase domain protein [K04459; EC 3.1.3.16, 3.1.3.48]
- TTHERM_00670180: tyrosine phosphatase [K04459; EC 3.1.3.16, 3.1.3.48]
- TTHERM_000797949: phospholipid-translocating P-type ATPase, flippase family protein [K14802; EC 7.6.2.1]
- TTHERM_00294760: phospholipid-translocating P-type ATPase, flippase family protein [K14802; EC 7.6.2.1]
- TTHERM_00325570: phospholipid-translocating P-type ATPase, flippase family protein [K14802; EC 7.6.2.1]
- TTHERM_00411630: phospholipid-translocating P-type ATPase, flippase family protein [K14802; EC 7.6.2.1]
- TTHERM_00470548: phospholipid-translocating P-type ATPase, flippase family protein [K14802; EC 7.6.2.1]
- TTHERM_00600310: phospholipid-translocating P-type ATPase, flippase family protein [K14802; EC 7.6.2.1]
- TTHERM_00715640: phospholipid-translocating P-type ATPase, flippase family protein [K14802; EC 7.6.2.1]
- TTHERM_00797960: phospholipid-translocating P-type ATPase, flippase family protein [K14802; EC 7.6.2.1]
- TTHERM_00797970: phospholipid-translocating P-type ATPase, flippase family protein [K14802; EC 7.6.2.1]
- TTHERM_00840160: phospholipid-translocating P-type ATPase, flippase family protein [K14802; EC 7.6.2.1]
- TTHERM_00977720: phospholipid-translocating P-type ATPase, flippase family protein [K14802; EC 7.6.2.1]
- TTHERM_01123860: phospholipid-translocating P-type ATPase, flippase family protein [K14802; EC 7.6.2.1]
- TTHERM_01359440: phospholipid-translocating P-type ATPase, flippase family protein [K14802; EC 7.6.2.1]
- TTHERM_00670450: ligand-effect modulator 3 LEM3 family protein [K26935]
- TTHERM_00787080: ligand-effect modulator 3 LEM3 family protein [K26935]
- TTHERM_00267910: Ras-related C3 botulinum toxin substrate 1 (Rho family, small GTP-binding Rac1)-like protein [K04392]
- TTHERM_00290710: corvet complex core vacuolar protein [K20178]
- TTHERM_00393150: corvet complex core vacuolar protein [K20178]
- TTHERM_00532700: corvet complex core vacuolar protein [K20178]
- TTHERM_00716100: corvet complex core vacuolar protein [K20178]
- TTHERM_01205260: vacuolar sorting-like protein [K20179]
- TTHERM_00294740: vps16, amine-terminal region protein [K20180]
- TTHERM_00370870: vps16, amine-terminal region protein [K20180]
- TTHERM_00242090: vacuolar sorting protein [K20181]
- TTHERM_00292270: vacuolar sorting protein, putative [K20181]
- TTHERM_00410250: vacuolar sorting protein, putative [K20181]
- TTHERM_00463740: vacuolar sorting protein [K20181]
- TTHERM_000077749: vacuolar protein sorting-associated protein [K20182]
- TTHERM_00355020: Sec1 family protein [K20182]
- TTHERM_000777289: transforming growth beta receptor associated protein, putative [K20183]
- TTHERM_00470810: small guanosine triphosphatase family (GTPase)-like Ras family protein [K07897; EC 3.6.5.2]
- TTHERM_00462900: pyridoxal-binding domain pyridoxal-dependent decarboxylase [K01581; EC 4.1.1.17]
- TTHERM_00295080: Rieske iron-sulfur protein, ubiquinol-cytochrome C reductase iron-sulfur subunit [K00411; EC 7.1.1.8]
- TTHERM_00284110: ab-hydrolase associated lipase region protein [K01052; EC 3.1.1.13]
- TTHERM_00723090: Ab-hydrolase associated lipase region protein [K01052; EC 3.1.1.13]
- TTHERM_00001200: MFS transporter [K07299]
- TTHERM_001504069: kinase domain protein [K13302; EC 2.7.11.1]
- TTHERM_01388160: kinase domain protein [K13302; EC 2.7.11.1]

## Compounds on the reference map, across all species
ATP; NAD+; S-Adenosyl-L-methionine; D-Glucose; L-Arginine; L-Methionine; UTP; L-Ornithine; Putrescine; Fatty acid; (S)-Lactate; Cholesterol; Prostaglandin E2; Cholesterol ester; Phosphatidylserine; 1-Acyl-sn-glycero-3-phosphocholine; Sphingosine 1-phosphate; Lipoxin A4; 25-Hydroxycholesterol; Cholest-5-ene-3beta,26-diol; Resolvin D1

## Related pathways
- Glycolysis / Gluconeogenesis; Phagosome
